# Photosynthesis > photophosphorylation > photosystem I > PS-I complex > component PsaN

Organism: Secale cereale
Source: MapMan bin assignment (PLAZA 5.0)

Genes assigned to this bin (1):
- GWHGASIY006582

Identifier: 1.1.4.2.14
Parent bin: Photosynthesis > photophosphorylation > photosystem I > PS-I complex
